Organism: Buchananella hordeovulneris. Proteins placed by automatic annotation (unreviewed entries).

Member: ribonucleoside-diphosphate reductase (EC 1.17.4.1). Genes: BSZ40_09170 (A0A1Q5PU02), BSZ40_09245 (A0A1Q5PU18)
  a 2'-deoxyribonucleoside 5'-diphosphate + [thioredoxin]-disulfide + H2O = a ribonucleoside 5'-diphosphate + [thioredoxin]-dithiol [RHEA:23252]

Pathway: DNA replication (genetic information processing) in Buchananella hordeovulneris.
